# Methane metabolism - Podospora bellae-mahoneyi
KEGG pathway pbel00680
Organism: Podospora bellae-mahoneyi (Eukaryotes > Fungi > Ascomycetes > Sordariomycetes)
Projected from a reference pathway through KEGG orthologs, so not all of it need apply to this organism.
Only part of this genome's gene assignments is listed here.
Class: Metabolism > Energy metabolism

[Serine biosynthesis, glycerate-3P => serine (module M00020, complete in this genome)]
Step 1: 3-Phospho-D-glycerate => 3-Phosphonooxypyruvate. 3-Phospho-D-glycerate + NAD+ <=> 3-Phosphonooxypyruvate + NADH + H+ (R01513, EC 1.1.1.95). Catalysed by D-3-phosphoglycerate dehydrogenase / 2-oxoglutarate reductase: SER33 (QC761_205480), QC761_409430.
Step 2: 3-Phosphonooxypyruvate => O-Phospho-L-serine. O-Phospho-L-serine + 2-Oxoglutarate <=> 3-Phosphonooxypyruvate + L-Glutamate (R04173, EC 2.6.1.52). Catalysed by phosphoserine aminotransferase: SER1 (QC761_205580).
Step 3: O-Phospho-L-serine => L-Serine. O-Phospho-L-serine + H2O <=> L-Serine + Orthophosphate (R00582, EC 3.1.3.3). Catalysed by phosphoserine phosphatase: SER2 (QC761_119710).

[Formaldehyde assimilation, xylulose monophosphate pathway (module M00344, partly present)]
Step 1: Formaldehyde => Glycerone. Reaction R01440.
Step 2: Glycerone => Glycerone phosphate. ATP + Glycerone <=> ADP + Glycerone phosphate (R01011, EC 2.7.1.29). Catalysed by triose/dihydroxyacetone kinase / FAD-AMP lyase (cyclizing): dak1 (QC761_211570), QC761_601010.
Step 3: Glycerone phosphate <=> D-Fructose 1,6-bisphosphate. D-Fructose 1,6-bisphosphate <=> Glycerone phosphate + D-Glyceraldehyde 3-phosphate (R01068, EC 4.1.2.13). Catalysed by fructose-bisphosphate aldolase, class II: FBA1 (QC761_000710), QC761_601000.
Step 4: D-Fructose 1,6-bisphosphate => D-Fructose 6-phosphate. D-Fructose 1,6-bisphosphate + H2O <=> D-Fructose 6-phosphate + Orthophosphate (R00762, EC 3.1.3.11). Catalysed by fructose-1,6-bisphosphatase I: FBP1 (QC761_409360).

[Further reactions]
- Glycine => L-Serine. 5,10-Methylenetetrahydrofolate + Glycine + H2O <=> Tetrahydrofolate + L-Serine (R00945, EC 2.1.2.1). Catalysed by glycine hydroxymethyltransferase: CBS2 (QC761_400660), SHM2 (QC761_508990).
- L-Serine => Hydroxypyruvate. L-Serine + Glyoxylate <=> Hydroxypyruvate + Glycine (R00588, EC 2.6.1.45). Catalysed by alanine-glyoxylate transaminase / serine-glyoxylate transaminase / serine-pyruvate transaminase: QC761_308220.
- 2-Phospho-D-glycerate <=> Phosphoenolpyruvate. 2-Phospho-D-glycerate <=> Phosphoenolpyruvate + H2O (R00658, EC 4.2.1.11). Catalysed by enolase 1/2/3: ENO1 (QC761_110540).
- Acetate <=> Acetyl phosphate. ATP + Acetate <=> ADP + Acetyl phosphate (R00315, EC 2.7.2.1). Catalysed by acetate kinase: QC761_113790.
- Acetate <=> Acetyl-CoA. ATP + Acetate + CoA <=> AMP + Diphosphate + Acetyl-CoA (R00235, EC 6.2.1.1). Catalysed by acetyl-CoA synthetase: ACS2 (QC761_307380).
- D-Fructose 6-phosphate => D-Fructose 1,6-bisphosphate. ATP + D-Fructose 6-phosphate <=> ADP + D-Fructose 1,6-bisphosphate (R00756, EC 2.7.1.11). Catalysed by 6-phosphofructokinase 1: PFK1 (QC761_114910).
- L-Serine => 5,10-Methylenetetrahydromethanopterin. L-Serine + 5,6,7,8-Tetrahydromethanopterin <=> 5,10-Methylenetetrahydromethanopterin + Glycine + H2O (R09099, EC 2.1.2.1). Catalysed by glycine hydroxymethyltransferase: CBS2, SHM2.
- 2-Phospho-D-glycerate <=> 3-Phospho-D-glycerate (R01518, EC 5.4.2.12). Catalysed by 2,3-bisphosphoglycerate-independent phosphoglycerate mutase: QC761_509150.
- Formate => CO2. Formate + NAD+ <=> H+ + CO2 + NADH (R00519, EC 1.17.1.9). Catalysed by formate dehydrogenase: FDH1_2 (QC761_211630).
- Formaldehyde <=> S-(Hydroxymethyl)glutathione. Glutathione + Formaldehyde <=> S-(Hydroxymethyl)glutathione (R06982, EC 4.4.1.22). Catalysed by S-(hydroxymethyl)glutathione synthase: QC761_311350.
- S-(Hydroxymethyl)glutathione => S-Formylglutathione. S-(Hydroxymethyl)glutathione + NAD+ <=> S-Formylglutathione + NADH + H+ (R06983, EC 1.1.1.284). Catalysed by S-(hydroxymethyl)glutathione dehydrogenase / alcohol dehydrogenase: FDH1_1 (QC761_202190).
- S-Formylglutathione => Formate. S-Formylglutathione + H2O <=> Formate + Glutathione (R00527, EC 3.1.2.12). Catalysed by S-formylglutathione hydrolase: QC761_710850.
- Methanol => Formaldehyde. Methanol + Oxygen <=> Formaldehyde + Hydrogen peroxide (R00608, EC 1.1.3.13). Catalysed by alcohol oxidase: AOX1 (QC761_121970).

[Modules complete in this genome]
- Serine biosynthesis, glycerate-3P => serine (M00020)
